One subsystem of AGORA2 Clostridium mediterraneense Marseille P2434, a genome-scale metabolic model of Clostridium mediterraneense Marseille P2434, version 2.01: 5 reactions and 7 genes.

- D-Glutamate <=> L-glutamate in the cytosol. glutamate racemase (EC 5.1.1.3), encoded by BN8917_RS03570.
- ATP + L-glutamate + Ammonium => ADP + L-glutamine + proton + hydrogenphosphate in the cytosol. Glutamine Synthetase (EC 6.3.1.2), encoded by BN8917_RS03565.
- L-glutamine + Water => L-glutamate + Ammonium in the cytosol. glutaminase (EC 1.4.1.13, 1.4.7.1, 3.5.1.2, 3.5.1.38, 4.3.3.6, 6.3.4.2, 6.3.5.2, 6.3.5.4, 6.3.5.5), encoded by BN8917_RS07150 or BN8917_RS03530 or BN8917_RS03525.
- L-glutamate + Water + Nicotinamide adenine dinucleotide phosphate <=> 2-Oxoglutarate + proton + Nicotinamide adenine dinucleotide phosphate - reduced + Ammonium in the cytosol. glutamate dehydrogenase (NADP) (EC 1.4.1.4), encoded by BN8917_RS10110 or BN8917_RS00995.
- 2 L-glutamate + Nicotinamide adenine dinucleotide phosphate <=> 2-Oxoglutarate + L-glutamine + proton + Nicotinamide adenine dinucleotide phosphate - reduced in the cytosol. L-Glutamate:NADP+ oxidoreductase (transaminating) (EC 1.4.1.13), encoded by BN8917_RS00995.

Genes: BN8917_RS03565, BN8917_RS10110, BN8917_RS00995, BN8917_RS07150, BN8917_RS03530, BN8917_RS03525, BN8917_RS03570

Subsystem: Glutamate metabolism